MapMan bin: Nutrient uptake > metal homeostasis > iron > regulation > iron homeostasis regulator (POPEYE)
Species: Tarenaya hassleriana
Database: MapMan bin assignment (PLAZA 5.0)
Identifier: 25.4.2.1.4
Parent bin: Nutrient uptake > metal homeostasis > iron > regulation

Genes assigned to this bin (3):
- THA.LOC104818253
- THA.LOC104819748
- THA.LOC104804101
